Purine metabolism - Roseibium aggregatum
KEGG pathway ragg00230
Organism: Roseibium aggregatum (Prokaryotes > Bacteria > Alphaproteobacteria > Roseibium)
Projected from a reference pathway through KEGG orthologs, so not all of it need apply to this organism.
Class: Metabolism > Nucleotide metabolism

De novo purine biosynthesis, PRPP + glutamine => IMP (module M00048, complete in this genome)
1. 5-Phospho-alpha-D-ribose 1-diphosphate + L-Glutamine => 5-Phosphoribosylamine. 5-Phosphoribosylamine + Diphosphate + L-Glutamate <=> L-Glutamine + 5-Phospho-alpha-D-ribose 1-diphosphate + H2O (R01072, EC 2.4.2.14). Catalysed by amidophosphoribosyltransferase: purF (QUB73_18080).
2. 5-Phosphoribosylamine => 5'-Phosphoribosylglycinamide. ATP + 5-Phosphoribosylamine + Glycine <=> ADP + Orthophosphate + 5'-Phosphoribosylglycinamide (R04144, EC 6.3.4.13). Catalysed by phosphoribosylamine---glycine ligase: purD (QUB73_23445).
3. 5'-Phosphoribosylglycinamide => 5'-Phosphoribosyl-N-formylglycinamide. 10-Formyltetrahydrofolate + 5'-Phosphoribosylglycinamide <=> Tetrahydrofolate + 5'-Phosphoribosyl-N-formylglycinamide (R04325, EC 2.1.2.2). Catalysed by phosphoribosylglycinamide formyltransferase 1: purN (QUB73_17760).
4. 5'-Phosphoribosyl-N-formylglycinamide => 2-(Formamido)-N1-(5'-phosphoribosyl)acetamidine. ATP + 5'-Phosphoribosyl-N-formylglycinamide + L-Glutamine + H2O <=> ADP + Orthophosphate + 2-(Formamido)-N1-(5'-phosphoribosyl)acetamidine + L-Glutamate (R04463, EC 6.3.5.3). Catalysed by phosphoribosylformylglycinamidine synthase subunit PurS: purS (QUB73_11705); phosphoribosylformylglycinamidine synthase subunit PurQ / glutaminase: purQ (QUB73_11695); phosphoribosylformylglycinamidine synthase subunit PurL: purL (QUB73_11645).
5. 2-(Formamido)-N1-(5'-phosphoribosyl)acetamidine => Aminoimidazole ribotide. ATP + 2-(Formamido)-N1-(5'-phosphoribosyl)acetamidine <=> ADP + Orthophosphate + Aminoimidazole ribotide (R04208, EC 6.3.3.1). Catalysed by phosphoribosylformylglycinamidine cyclo-ligase: purM (QUB73_17755).
6. Aminoimidazole ribotide => 5-Carboxyamino-1-(5-phospho-D-ribosyl)imidazole. ATP + Aminoimidazole ribotide + HCO3- <=> ADP + Orthophosphate + 5-Carboxyamino-1-(5-phospho-D-ribosyl)imidazole (R07404, EC 6.3.4.18). Catalysed by 5-(carboxyamino)imidazole ribonucleotide synthase: QUB73_05615.
7. 5-Carboxyamino-1-(5-phospho-D-ribosyl)imidazole <=> 1-(5-Phospho-D-ribosyl)-5-amino-4-imidazolecarboxylate (R07405, EC 5.4.99.18). Catalysed by 5-(carboxyamino)imidazole ribonucleotide mutase: purE (QUB73_05620).
8. 1-(5-Phospho-D-ribosyl)-5-amino-4-imidazolecarboxylate <=> 1-(5'-Phosphoribosyl)-5-amino-4-(N-succinocarboxamide)-imidazole. ATP + 1-(5-Phospho-D-ribosyl)-5-amino-4-imidazolecarboxylate + L-Aspartate <=> ADP + Orthophosphate + 1-(5'-Phosphoribosyl)-5-amino-4-(N-succinocarboxamide)-imidazole (R04591, EC 6.3.2.6). Catalysed by phosphoribosylaminoimidazole-succinocarboxamide synthase: QUB73_11710.
9. 1-(5'-Phosphoribosyl)-5-amino-4-(N-succinocarboxamide)-imidazole <=> 1-(5'-Phosphoribosyl)-5-amino-4-imidazolecarboxamide. 1-(5'-Phosphoribosyl)-5-amino-4-(N-succinocarboxamide)-imidazole <=> Fumarate + 1-(5'-Phosphoribosyl)-5-amino-4-imidazolecarboxamide (R04559, EC 4.3.2.2). Catalysed by adenylosuccinate lyase: purB (QUB73_11750).
10. 1-(5'-Phosphoribosyl)-5-amino-4-imidazolecarboxamide => 1-(5'-Phosphoribosyl)-5-formamido-4-imidazolecarboxamide. 10-Formyltetrahydrofolate + 1-(5'-Phosphoribosyl)-5-amino-4-imidazolecarboxamide <=> Tetrahydrofolate + 1-(5'-Phosphoribosyl)-5-formamido-4-imidazolecarboxamide (R04560, EC 2.1.2.3). Catalysed by phosphoribosylaminoimidazolecarboxamide formyltransferase / IMP cyclohydrolase: purH (QUB73_02270).
11. 1-(5'-Phosphoribosyl)-5-formamido-4-imidazolecarboxamide <=> IMP. IMP + H2O <=> 1-(5'-Phosphoribosyl)-5-formamido-4-imidazolecarboxamide (R01127, EC 3.5.4.10). Catalysed by phosphoribosylaminoimidazolecarboxamide formyltransferase / IMP cyclohydrolase: purH.

Adenine ribonucleotide degradation, AMP => Urate (module M00958, complete in this genome)
1. AMP => IMP. Reaction R00181. No gene is listed for this step.
2. IMP => Inosine. IMP + H2O <=> Inosine + Orthophosphate (R01126, EC 3.1.3.5). Catalysed by 5'-nucleotidase: QUB73_17835; 5'/3'-nucleotidase: surE (QUB73_15900); 5'-nucleotidase / UDP-sugar diphosphatase: QUB73_20990.
3. From the substrate of step 1: AMP => Adenosine. AMP + H2O <=> Adenosine + Orthophosphate (R00183, EC 3.1.3.5). Catalysed by 5'-nucleotidase: QUB73_17835; 5'/3'-nucleotidase: surE; 5'-nucleotidase / UDP-sugar diphosphatase: QUB73_20990.
4. Adenosine => Inosine. Adenosine + H2O <=> Inosine + Ammonia (R01560, EC 3.5.4.4). Catalysed by adenosine deaminase: QUB73_24840; purine-nucleoside/S-methyl-5'-thioadenosine phosphorylase / adenosine deaminase: pgeF (QUB73_08370).
5. Inosine <=> Hypoxanthine. Inosine + Orthophosphate <=> Hypoxanthine + alpha-D-Ribose 1-phosphate (R01863, EC 2.4.2.1). Catalysed by purine-nucleoside phosphorylase: QUB73_24860; purine-nucleoside/S-methyl-5'-thioadenosine phosphorylase / adenosine deaminase: pgeF.
6. Hypoxanthine => Xanthine. Hypoxanthine + NAD+ + H2O <=> Xanthine + NADH + H+ (R01768, EC 1.17.1.4). Catalysed by xanthine dehydrogenase small subunit: xdhA (QUB73_00790), xdhA (QUB73_15465); xanthine dehydrogenase large subunit: xdhB (QUB73_00795), xdhB (QUB73_15460).
7. Xanthine => Urate. Xanthine + NAD+ + H2O <=> Urate + NADH + H+ (R02103, EC 1.17.1.4). Catalysed by xanthine dehydrogenase small subunit: xdhA; xanthine dehydrogenase large subunit: xdhB.

Guanine ribonucleotide biosynthesis, IMP => GDP,GTP (module M00050, complete in this genome)
1. IMP => Xanthosine 5'-phosphate. IMP + NAD+ + H2O <=> Xanthosine 5'-phosphate + NADH + H+ (R01130, EC 1.1.1.205). Catalysed by IMP dehydrogenase: guaB (QUB73_15655).
2. Xanthosine 5'-phosphate => GMP. ATP + Xanthosine 5'-phosphate + Ammonia <=> AMP + Diphosphate + GMP (R01230, EC 6.3.5.2). Catalysed by GMP synthase (glutamine-hydrolysing): QUB73_02645, guaA (QUB73_15640). Alternatively: ATP + Xanthosine 5'-phosphate + L-Glutamine + H2O <=> AMP + Diphosphate + GMP + L-Glutamate (R01231, EC 6.3.5.2). Catalysed by GMP synthase (glutamine-hydrolysing): QUB73_02645, guaA.
3. GMP <=> GDP. ATP + GMP <=> ADP + GDP (R00332, EC 2.7.4.8). Catalysed by guanylate kinase: gmk (QUB73_18005).
4. GDP <=> GTP. ATP + GDP <=> ADP + GTP (R00330, EC 2.7.4.6). Catalysed by nucleoside-diphosphate kinase: ndk (QUB73_17915).

Adenine ribonucleotide biosynthesis, IMP => ADP,ATP (module M00049, complete in this genome)
1. IMP => N6-(1,2-Dicarboxyethyl)-AMP. GTP + IMP + L-Aspartate <=> GDP + Orthophosphate + N6-(1,2-Dicarboxyethyl)-AMP (R01135, EC 6.3.4.4). Catalysed by adenylosuccinate synthase: QUB73_05920.
2. N6-(1,2-Dicarboxyethyl)-AMP => AMP. N6-(1,2-Dicarboxyethyl)-AMP <=> Fumarate + AMP (R01083, EC 4.3.2.2). Catalysed by adenylosuccinate lyase: purB.
3. AMP <=> ADP. ATP + AMP <=> 2 ADP (R00127, EC 2.7.4.3). Catalysed by adenylate kinase: QUB73_13530.
4. ADP <=> ATP. ATP + NDP <=> ADP + Nucleoside triphosphate (R00331, EC 2.7.4.6). Catalysed by nucleoside-diphosphate kinase: ndk.

Guanine ribonucleotide degradation, GMP => Urate (module M00959, complete in this genome)
1. GMP => Guanosine. GMP + H2O <=> Guanosine + Orthophosphate (R01227, EC 3.1.3.5). Catalysed by 5'-nucleotidase: QUB73_17835; 5'/3'-nucleotidase: surE; 5'-nucleotidase / UDP-sugar diphosphatase: QUB73_20990.
2. Guanosine <=> Guanine. Guanosine + Orthophosphate <=> Guanine + alpha-D-Ribose 1-phosphate (R02147, EC 2.4.2.1). Catalysed by purine-nucleoside phosphorylase: QUB73_24860; purine-nucleoside/S-methyl-5'-thioadenosine phosphorylase / adenosine deaminase: pgeF.
3. Guanine => Xanthine. Guanine + H2O <=> Xanthine + Ammonia (R01676, EC 3.5.4.3). Catalysed by guanine deaminase: guaD (QUB73_00810), guaD (QUB73_16855).
4. Xanthine => Urate. Reaction R02103 (xdhA, xdhB), as in step 7 of module M00958.

Deoxyribonucleotide biosynthesis, ADP/GDP/CDP/UDP => dATP/dGTP/dCTP/dUTP (module M00053, partly present)
1. ADP => dADP. dADP + Thioredoxin disulfide + H2O <=> Thioredoxin + ADP (R02017, EC 1.17.4.1). Catalysed by ribonucleoside-diphosphate reductase alpha chain: QUB73_14215.
2. dADP <=> dATP. ATP + dADP <=> ADP + dATP (R01137, EC 2.7.4.6). Catalysed by nucleoside-diphosphate kinase: ndk.
3. New starting compound: GDP => dGDP. dGDP + Thioredoxin disulfide + H2O <=> GDP + Thioredoxin (R02019, EC 1.17.4.1). Catalysed by ribonucleoside-diphosphate reductase alpha chain: QUB73_14215.
4. dGDP <=> dGTP. ATP + dGDP <=> ADP + dGTP (R01857, EC 2.7.4.6). Catalysed by nucleoside-diphosphate kinase: ndk.
5. New starting compound: CDP => dCDP. dCDP + Thioredoxin disulfide + H2O <=> Thioredoxin + CDP (R02024, EC 1.17.4.1). Catalysed by ribonucleoside-diphosphate reductase alpha chain: QUB73_14215.
6. dCDP => dCTP. ATP + dCDP <=> ADP + dCTP (R02326, EC 2.7.4.6). Catalysed by nucleoside-diphosphate kinase: ndk.
7. New starting compound: UDP => dUDP. dUDP + Thioredoxin disulfide + H2O <=> Thioredoxin + UDP (R02018, EC 1.17.4.1). Catalysed by ribonucleoside-diphosphate reductase alpha chain: QUB73_14215.
8. dUDP => dUTP. ATP + dUDP <=> ADP + dUTP (R02331, EC 2.7.4.6). Catalysed by nucleoside-diphosphate kinase: ndk.

Further reactions
  5-Hydroxyisourate => 5-Hydroxy-2-oxo-4-ureido-2,5-dihydro-1H-imidazole-5-carboxylate. 5-Hydroxyisourate + H2O <=> 5-Hydroxy-2-oxo-4-ureido-2,5-dihydro-1H-imidazole-5-carboxylate (R06601, EC 3.5.2.17). Catalysed by 5-hydroxyisourate hydrolase: uraH (QUB73_23925).
  (S)-Allantoin <=> Allantoate. (S)-Allantoin + H2O <=> Allantoate (R02425, EC 3.5.2.5). Catalysed by allantoinase: puuE (QUB73_23930).
  D-Ribose 5-phosphate => 5-Phospho-alpha-D-ribose 1-diphosphate. ATP + D-Ribose 5-phosphate <=> AMP + 5-Phospho-alpha-D-ribose 1-diphosphate (R01049, EC 2.7.6.1). Catalysed by ribose-phosphate pyrophosphokinase: QUB73_08355.
  1-(5'-Phosphoribosyl)-5-amino-4-imidazolecarboxamide <=> 5-Amino-4-imidazolecarboxyamide. 1-(5'-Phosphoribosyl)-5-amino-4-imidazolecarboxamide + Diphosphate <=> 5-Amino-4-imidazolecarboxyamide + 5-Phospho-alpha-D-ribose 1-diphosphate (R04378, EC 2.4.2.7). Catalysed by adenine phosphoribosyltransferase: QUB73_08215.
  AMP => Adenine. AMP + H2O <=> Adenine + D-Ribose 5-phosphate (R00182, EC 3.2.2.4). Catalysed by AMP nucleosidase: QUB73_23130.
  Adenine => Hypoxanthine. Adenine + H2O <=> Hypoxanthine + Ammonia (R01244, EC 3.5.4.2). Catalysed by adenine deaminase: ade (QUB73_10440).
  Hypoxanthine => IMP. IMP + Diphosphate <=> Hypoxanthine + 5-Phospho-alpha-D-ribose 1-diphosphate (R01132, EC 2.4.2.8). Catalysed by hypoxanthine phosphoribosyltransferase: hpt (QUB73_02135).
  Adenine <=> Deoxyadenosine. Deoxyadenosine + Orthophosphate <=> Adenine + 2-Deoxy-D-ribose 1-phosphate (R02557, EC 2.4.2.1). Catalysed by purine-nucleoside phosphorylase: QUB73_24860.
  dAMP <=> dADP. ATP + dAMP <=> ADP + dADP (R01547, EC 2.7.4.3). Catalysed by adenylate kinase: QUB73_13530.
  dAMP <=> Deoxyadenosine. dAMP + H2O <=> Deoxyadenosine + Orthophosphate (R02088, EC 3.1.3.5, 3.1.3.89). Catalysed by 5'-nucleotidase: QUB73_17835; 5'/3'-nucleotidase: surE; 5'-nucleotidase: QUB73_22865; 5'-nucleotidase / UDP-sugar diphosphatase: QUB73_20990.
  Deoxyadenosine => Deoxyinosine. Deoxyadenosine + H2O <=> Deoxyinosine + Ammonia (R02556, EC 3.5.4.4). Catalysed by adenosine deaminase: QUB73_24840.
  Deoxyinosine <=> Hypoxanthine. Deoxyinosine + Orthophosphate <=> Hypoxanthine + 2-Deoxy-D-ribose 1-phosphate (R02748, EC 2.4.2.1). Catalysed by purine-nucleoside phosphorylase: QUB73_24860.
  AMP <=> Adenine. AMP + Diphosphate <=> Adenine + 5-Phospho-alpha-D-ribose 1-diphosphate (R00190, EC 2.4.2.7). Catalysed by adenine phosphoribosyltransferase: QUB73_08215.
  Adenosine <=> Adenine. Adenosine + Orthophosphate <=> Adenine + alpha-D-Ribose 1-phosphate (R01561, EC 2.4.2.1). Catalysed by purine-nucleoside phosphorylase: QUB73_24860; purine-nucleoside/S-methyl-5'-thioadenosine phosphorylase / adenosine deaminase: pgeF.
  Xanthine => Xanthosine 5'-phosphate. Xanthosine 5'-phosphate + Diphosphate <=> Xanthine + 5-Phospho-alpha-D-ribose 1-diphosphate (R02142, EC 2.4.2.22, 2.4.2.8). Catalysed by hypoxanthine phosphoribosyltransferase: hpt; xanthine phosphoribosyltransferase: gpt (QUB73_12645).
  Xanthosine 5'-phosphate => Xanthosine. Xanthosine 5'-phosphate + H2O <=> Xanthosine + Orthophosphate (R02719, EC 3.1.3.5). Catalysed by 5'-nucleotidase: QUB73_17835; 5'/3'-nucleotidase: surE; 5'-nucleotidase / UDP-sugar diphosphatase: QUB73_20990.
  Xanthosine <=> Xanthine. Xanthosine + Orthophosphate <=> Xanthine + alpha-D-Ribose 1-phosphate (R02297, EC 2.4.2.1). Catalysed by purine-nucleoside phosphorylase: QUB73_24860.
  (S)-Allantoin <=> (R)(-)-Allantoin (R03925, EC 5.1.99.3). Catalysed by allantoin racemase: QUB73_17825.
  (S)-Ureidoglycine => (S)-Ureidoglycolate. (S)-Ureidoglycine + H2O <=> (S)-Ureidoglycolate + Ammonia (R05554, EC 3.5.3.26). Catalysed by (S)-ureidoglycine aminohydrolase: QUB73_17680, QUB73_23975.
  (S)-Ureidoglycolate <=> Urea + Glyoxylate. (S)-Ureidoglycolate <=> Glyoxylate + Urea (R00776, EC 4.3.2.3). Catalysed by ureidoglycolate lyase: QUB73_23935.
  Urea => HCO3- + Ammonia. Urea + 2 H2O <=> HCO3- + 2 Ammonia (R13420, EC 3.5.1.5). Catalysed by urease subunit alpha: ureC (QUB73_01975); urease subunit beta: QUB73_01990; urease subunit gamma: QUB73_01995.
  ATP => AMP. ATP + H2O <=> AMP + Diphosphate (R00087, EC 3.6.1.9). Catalysed by nucleoside triphosphate diphosphatase: mazG (QUB73_15225).
  ATP => 3',5'-Cyclic AMP. ATP <=> 3',5'-Cyclic AMP + Diphosphate (R00089, EC 4.6.1.1). Catalysed by adenylate cyclase: QUB73_00825, QUB73_01050, QUB73_04365, QUB73_11620, QUB73_12015, QUB73_12020, QUB73_13875, QUB73_14045, QUB73_16630, QUB73_19840, QUB73_27710.
  3',5'-Cyclic AMP => AMP. 3',5'-Cyclic AMP + H2O <=> AMP (R00191, EC 3.1.4.53). Catalysed by 3',5'-cyclic-AMP phosphodiesterase: QUB73_07080, QUB73_16395, QUB73_17855.
  Guanine => GMP. GMP + Diphosphate <=> Guanine + 5-Phospho-alpha-D-ribose 1-diphosphate (R01229, EC 2.4.2.22, 2.4.2.8). Catalysed by hypoxanthine phosphoribosyltransferase: hpt; xanthine phosphoribosyltransferase: gpt.
  dGTP => dGMP. dGTP + H2O <=> dGMP + Diphosphate (R01855, EC 3.6.1.-). Catalysed by XTP/dITP diphosphohydrolase: rdgB (QUB73_01495).
  dGMP <=> Deoxyguanosine. dGMP + H2O <=> Deoxyguanosine + Orthophosphate (R01968, EC 3.1.3.5, 3.1.3.89). Catalysed by 5'-nucleotidase: QUB73_17835; 5'/3'-nucleotidase: surE; 5'-nucleotidase: QUB73_22865; 5'-nucleotidase / UDP-sugar diphosphatase: QUB73_20990.
  dGMP <=> dGDP. ATP + dGMP <=> ADP + dGDP (R02090, EC 2.7.4.8). Catalysed by guanylate kinase: gmk.
  N6-Succino-2-amino-2'-deoxyadenylate => dZMP. N6-Succino-2-amino-2'-deoxyadenylate <=> dZMP + Fumarate (R12851, EC 4.3.2.2). Catalysed by adenylosuccinate lyase: purB.
  dZMP => dZDP. dZMP + ATP <=> dZDP + ADP (R12852, EC 2.7.4.8). Catalysed by guanylate kinase: gmk.
  dZDP => dZTP. dZDP + ATP <=> dZTP + ADP (R12853, EC 2.7.4.6). Catalysed by nucleoside-diphosphate kinase: ndk.
  Deoxyguanosine <=> Guanine. Deoxyguanosine + Orthophosphate <=> Guanine + 2-Deoxy-D-ribose 1-phosphate (R01969, EC 2.4.2.1). Catalysed by purine-nucleoside phosphorylase: QUB73_24860.
  dGTP => Deoxyguanosine. dGTP + H2O <=> Deoxyguanosine + Triphosphate (R01856, EC 3.1.5.1). Catalysed by dGTPase: QUB73_15970.
  GTP => GMP. GTP + H2O <=> GMP + Diphosphate (R00426, EC 3.6.1.9). Catalysed by nucleoside triphosphate diphosphatase: mazG.
  GTP => Guanosine 3'-diphosphate 5'-triphosphate. ATP + GTP <=> AMP + Guanosine 3'-diphosphate 5'-triphosphate (R00429, EC 2.7.6.5). Catalysed by GTP diphosphokinase / guanosine-3',5'-bis(diphosphate) 3'-diphosphatase: QUB73_18895.
  Guanosine 3'-diphosphate 5'-triphosphate <=> Guanosine 3',5'-bis(diphosphate). Guanosine 3'-diphosphate 5'-triphosphate + H2O <=> Guanosine 3',5'-bis(diphosphate) + Orthophosphate (R03409, EC 3.6.1.11, 3.6.1.40). Catalysed by exopolyphosphatase / guanosine-5'-triphosphate,3'-diphosphate pyrophosphatase: QUB73_15665, QUB73_17735.
  Guanosine 3',5'-bis(diphosphate) <=> GDP. Guanosine 3',5'-bis(diphosphate) + H2O <=> GDP + Diphosphate (R00336, EC 3.1.7.2). Catalysed by GTP diphosphokinase / guanosine-3',5'-bis(diphosphate) 3'-diphosphatase: QUB73_18895.
  GTP => 3',5'-Cyclic GMP. GTP <=> 3',5'-Cyclic GMP + Diphosphate (R00434, EC 4.6.1.1). Catalysed by adenylate cyclase: QUB73_00825, QUB73_01050, QUB73_04365, QUB73_11620, QUB73_12015, QUB73_12020, QUB73_13875, QUB73_14045, QUB73_16630, QUB73_19840, QUB73_27710.
  IDP <=> ITP. ATP + IDP <=> ADP + ITP (R00722, EC 2.7.4.6). Catalysed by nucleoside-diphosphate kinase: ndk.
  ITP => IMP. ITP + H2O <=> IMP + Diphosphate (R00720, EC 3.6.1.66). Catalysed by XTP/dITP diphosphohydrolase: rdgB; nucleoside triphosphate diphosphatase: mazG.
  alpha-D-Ribose 1-phosphate <=> D-Ribose 5-phosphate (R01057, EC 5.4.2.2, 5.4.2.7). Catalysed by phosphopentomutase: QUB73_24845; phosphomannomutase / phosphoglucomutase: QUB73_24810.
  XTP => Xanthosine 5'-phosphate. XTP + H2O <=> Xanthosine 5'-phosphate + Diphosphate (R02720, EC 3.6.1.66). Catalysed by XTP/dITP diphosphohydrolase: rdgB.
  dIDP <=> dITP. ATP + dIDP <=> ADP + dITP (R03530, EC 2.7.4.6). Catalysed by nucleoside-diphosphate kinase: ndk.
  dITP => 2'-Deoxyinosine 5'-phosphate. dITP + H2O <=> 2'-Deoxyinosine 5'-phosphate + Diphosphate (R03531, EC 3.6.1.66). Catalysed by XTP/dITP diphosphohydrolase: rdgB.
  2',3'-Cyclic AMP => 3'-AMP. 2',3'-Cyclic AMP + H2O <=> 3'-AMP (R03537, EC 3.1.4.16). Catalysed by 2',3'-cyclic-nucleotide 2'-phosphodiesterase / 3'-nucleotidase: QUB73_10830; 2',3'-cyclic-nucleotide 2'-phosphodiesterase: QUB73_05800.
  3'-AMP => Adenosine. 3'-AMP + H2O <=> Adenosine + Orthophosphate (R01562, EC 3.1.3.6). Catalysed by 2',3'-cyclic-nucleotide 2'-phosphodiesterase / 3'-nucleotidase: QUB73_10830; 5'/3'-nucleotidase: surE.
  2',3'-Cyclic GMP => Guanosine 3'-phosphate. 2',3'-Cyclic GMP + H2O <=> Guanosine 3'-phosphate (R05135, EC 3.1.4.16). Catalysed by 2',3'-cyclic-nucleotide 2'-phosphodiesterase / 3'-nucleotidase: QUB73_10830; 2',3'-cyclic-nucleotide 2'-phosphodiesterase: QUB73_05800.
  Guanosine 3'-phosphate => Guanosine. Guanosine 3'-phosphate + H2O <=> Guanosine + Orthophosphate (R02148, EC 3.1.3.6). Catalysed by 2',3'-cyclic-nucleotide 2'-phosphodiesterase / 3'-nucleotidase: QUB73_10830; 5'/3'-nucleotidase: surE.
  Sulfate => Adenylyl sulfate. ATP + Sulfate <=> Diphosphate + Adenylyl sulfate (R00529, EC 2.7.7.4). Catalysed by bifunctional enzyme CysN/CysC: cysN (QUB73_20305); sulfate adenylyltransferase subunit 2: cysD (QUB73_20310).
  Adenylyl sulfate => 3'-Phosphoadenylyl sulfate. ATP + Adenylyl sulfate <=> ADP + 3'-Phosphoadenylyl sulfate (R00509, EC 2.7.1.25). Catalysed by bifunctional enzyme CysN/CysC: cysN.

Modules complete in this genome
  De novo purine biosynthesis, PRPP + glutamine => IMP (M00048)
  Adenine ribonucleotide biosynthesis, IMP => ADP,ATP (M00049)
  Guanine ribonucleotide biosynthesis, IMP => GDP,GTP (M00050)
  PRPP biosynthesis, ribose-5P => PRPP (M00005)
  Guanine ribonucleotide degradation, GMP => Urate (M00959)
  Adenine ribonucleotide degradation, AMP => Urate (M00958)
